# FoxO signaling pathway - Sus scrofa (pig)
KEGG pathway ssc04068
Organism: Sus scrofa (pig) (Eukaryotes > Animals > Mammals > Artiodactyla)
Projected from a reference pathway through KEGG orthologs, so not all of it need apply to this organism.
Class: Environmental Information Processing > Signal transduction

The forkhead box O (FOXO) family of transcription factors regulates the expression of genes in cellular physiological events including apoptosis, cell-cycle control, glucose metabolism, oxidative stress resistance, and longevity. A central regulatory mechanism of FOXO proteins is phosphorylation by the serine-threonine kinase Akt/protein kinase B (Akt/PKB), downstream of phosphatidylinositol 3-kinase (PI3K), in response to insulin or several growth factors. Phosphorylation at three conserved residues results in the export of FOXO proteins from the nucleus to the cytoplasm, thereby decreasing expression of FOXO target genes. In contrast, the stress-activated c-Jun N-terminal kinase (JNK) and the energy sensing AMP-activated protein kinase (AMPK), upon oxidative and nutrient stress stimuli phosphorylate and activate FoxOs. Aside from PKB, JNK and AMPK, FOXOs are regulated by multiple players through several post-translational modifications, including phosphorylation, but also acetylation, methylation and ubiquitylation.

[Interactions and regulation (reference wiring, genes placed by orthology)]
* TGFB1/TGFB2/TGFB3 activates TGFBR1/TGFBR2.
* TGFBR1/TGFBR2 activates SMAD3.
* ADP activates STK11.
* STK11 activates PRKAA1 group (PRKAA1, PRKAA2, PRKAB1, PRKAB2, PRKAG2, PRKAG3, PRKAG1) and FOXO1 group (FOXO1, FOXO3, FOXO4, FOXO6) by phosphorylation.
* PRKAA1 group activates FOXO1 group by phosphorylation.
* AMP activates STK11.
* SMAD4 activates SMAD3.
* MAPK10/MAPK9/MAPK8 activates FOXO1 group by phosphorylation.
* STK4 activates FOXO1 group by phosphorylation.
* NLK inhibits FOXO1 group by phosphorylation.
* IGF1 activates IGF1R.
* IGF1R activates IRS1 group (IRS1, IRS2, IRS3, IRS4).
* IRS1 group activates PIK3CD group (PIK3CD, PIK3CA, PIK3CB, PIK3CG, PIK3R3, PIK3R1, PIK3R2, PIK3R5).
* PIK3CD group activates Phosphatidylinositol-3,4,5-trisphosphate.
* Phosphatidylinositol-3,4,5-trisphosphate activates PDPK1.
* PDPK1 activates CHUK/IKBKB, AKT1/AKT2/AKT3 and SGK1/SGK2/SGK3 by phosphorylation.
* SGK1/SGK2/SGK3 inhibits FOXO1 group by phosphorylation.
* AKT1/AKT2/AKT3 activates CHUK/IKBKB by phosphorylation.
* AKT1/AKT2/AKT3 inhibits FOXO1 group by phosphorylation.
* CHUK/IKBKB inhibits FOXO1 group by phosphorylation.
* CHUK/IKBKB inhibits PTEN.
* PTEN inhibits Phosphatidylinositol-3,4,5-trisphosphate by dephosphorylation.
* INS activates INSR.
* INSR activates IRS1 group.
* SETD7 inhibits FOXO1 group by methylation.
* L-Glutamate activates GRM1.
* GRM1 binds HOMER2/HOMER1/HOMER3 and AGAP2.
* HOMER2/HOMER1/HOMER3 indirectly activates PIK3CD group.
* AGAP2 indirectly activates PIK3CD group.
* IL6 indirectly activates STAT3.
* STAT3 activates FOXO1 group.
* IL10 indirectly activates STAT3.
* CSNK1E activates FOXO1 group by phosphorylation.
* MAPK13 group (MAPK13, MAPK14, MAPK11, MAPK12) activates FOXO1 group by phosphorylation.
* CDK2 inhibits FOXO1 group by phosphorylation.
* PRMT1 activates FOXO1 group by methylation.
* USP7 inhibits FOXO1 group.
* FOXO1 group induces expression of CCNB2/CCNB3/CCNB1, CCND1/CCND2, CCNG2, CDKN2B, CDKN2D, CDKN1A, CDKN1B, RBL2, PLK1 group (PLK1, PLK2, PLK3, PLK4), GADD45G/GADD45B/GADD45A, FASLG, BCL2L11, TNFSF10, BCL6, BNIP3, ATG12, GABARAPL1/GABARAP/GABARAPL2, CAT, SOD2, ATM, PCK1/PCK2, G6PC1/G6PC3/G6PC2, IL7R, KLF2, S1PR1/S1PR4, RAG1/RAG2, FBXO25/FBXO32 and DEPP1.
* EGF activates EGFR.
* EGFR activates GRB2.
* GRB2 activates SOS2/SOS1.
* SOS2/SOS1 activates HRAS/KRAS/NRAS.
* HRAS/KRAS/NRAS activates BRAF/RAF1/ARAF.
* BRAF/RAF1/ARAF activates MAP2K1/MAP2K2 by phosphorylation.
* MAP2K1/MAP2K2 activates MAPK1/MAPK3 by phosphorylation.
* MAPK1/MAPK3 inhibits FOXO1 group by phosphorylation.

[Genes]
* PIK3CD (100518131): phosphatidylinositol 4,5-bisphosphate 3-kinase catalytic subunit delta isoform isoform X1 [K00922; EC 2.7.1.153]
* PIK3CA (100621789): phosphatidylinositol 4,5-bisphosphate 3-kinase catalytic subunit alpha isoform [K00922; EC 2.7.1.153]
* PIK3CB (100622559): phosphatidylinositol 4,5-bisphosphate 3-kinase catalytic subunit beta isoform isoform X1 [K00922; EC 2.7.1.153]
* PIK3CG (396979): phosphatidylinositol 4,5-bisphosphate 3-kinase catalytic subunit gamma isoform [K00922; EC 2.7.1.153]
* G6PC1 (100134959): glucose-6-phosphatase [K01084; EC 3.1.3.9]
* G6PC3 (100512070): glucose-6-phosphatase 3 isoform X1 [K01084; EC 3.1.3.9]
* G6PC2 (100518871): glucose-6-phosphatase 2 [K01084; EC 3.1.3.9]
* PTEN (100156264): phosphatidylinositol 3,4,5-trisphosphate 3-phosphatase and dual-specificity protein phosphatase PTEN [K01110; EC 3.1.3.16, 3.1.3.48, 3.1.3.67]
* PCK1 (100144531): phosphoenolpyruvate carboxykinase, cytosolic [GTP] [K01596; EC 4.1.1.32]
* PCK2 (403165): phosphoenolpyruvate carboxykinase [GTP], mitochondrial [K01596; EC 4.1.1.32]
* CDK2 (100154715): cyclin-dependent kinase 2 [K02206; EC 2.7.11.22]
* PIK3R3 (100511937): phosphatidylinositol 3-kinase regulatory subunit gamma isoform X1 [K02649]
* PIK3R1 (100623707): phosphatidylinositol 3-kinase regulatory subunit alpha isoform X2 [K02649]
* PIK3R2 (100739510): phosphatidylinositol 3-kinase regulatory subunit beta [K02649]
* PIK3R5 (396851): phosphoinositide 3-kinase regulatory subunit 5 [K02649]
* HRAS (110259208): GTPase HRas isoform X1 [K02833]
* SOS2 (100156602): son of sevenless homolog 2 [K03099]
* SOS1 (100520187): son of sevenless homolog 1 isoform X1 [K03099]
* CAT (397568): catalase [K03781; EC 1.11.1.6]
* SKP2 (100329128): S-phase kinase-associated protein 2 [K03875]
* S1PR1 (100621202): sphingosine 1-phosphate receptor 1 [K04288]
* S1PR4 (100517997): sphingosine 1-phosphate receptor 4 [K04293]
* EGF (397083): pro-epidermal growth factor precursor [K04357]
* EGFR (397070): epidermal growth factor receptor precursor [K04361; EC 2.7.10.1]
* GRB2 (100192436): growth factor receptor-bound protein 2 [K04364]
* BRAF (100514612): serine/threonine-protein kinase B-raf isoform X6 [K04365; EC 2.7.11.1]
* RAF1 (100737448): RAF proto-oncogene serine/threonine-protein kinase isoform X1 [K04366; EC 2.7.11.1]
* MAP2K1 (100233191): dual specificity mitogen-activated protein kinase kinase 1 [K04368; EC 2.7.12.2]
* MAP2K2 (100525505): dual specificity mitogen-activated protein kinase kinase 2 [K04369; EC 2.7.12.2]
* MAPK1 (100153927): mitogen-activated protein kinase 1 [K04371; EC 2.7.11.24]
* MAPK3 (445013): mitogen-activated protein kinase 3 [K04371; EC 2.7.11.24]
* TGFBR2 (100038019): TGF-beta receptor type-2 [K04388; EC 2.7.11.30]
* FASLG (396726): tumor necrosis factor ligand superfamily member 6 [K04389]
* GADD45G (100152997): growth arrest and DNA damage-inducible protein GADD45 gamma [K04402]
* GADD45B (100621090): growth arrest and DNA damage-inducible protein GADD45 beta [K04402]
* GADD45A (733669): growth arrest and DNA damage-inducible protein GADD45 alpha [K04402]
* STK4 (100517317): serine/threonine-protein kinase 4 isoform X1 [K04411]
* MAPK10 (100521736): mitogen-activated protein kinase 10 isoform X3 [K04440; EC 2.7.11.24]
* MAPK9 (396609): mitogen-activated protein kinase 9 isoform X4 [K04440; EC 2.7.11.24]
* MAPK8 (396610): mitogen-activated protein kinase 8 isoform X1 [K04440; EC 2.7.11.24]
* MAPK13 (100155841): mitogen-activated protein kinase 13 isoform X1 [K04441; EC 2.7.11.24]
* MAPK14 (100156630): mitogen-activated protein kinase 14 isoform X1 [K04441; EC 2.7.11.24]
* MAPK11 (110260605): mitogen-activated protein kinase 11 isoform X1 [K04441; EC 2.7.11.24]
* MAPK12 (574062): mitogen-activated protein kinase 12 [K04441; EC 2.7.11.24]
* AKT1 (100126861): RAC-alpha serine/threonine-protein kinase [K04456; EC 2.7.11.1]
* AKT2 (100127478): RAC-beta serine/threonine-protein kinase [K04456; EC 2.7.11.1]
* AKT3 (100513811): RAC-gamma serine/threonine-protein kinase [K04456; EC 2.7.11.1]
* CHUK (100135662): inhibitor of nuclear factor kappa-B kinase subunit alpha [K04467; EC 2.7.11.10]
* NLK (100511657): serine/threonine-protein kinase NLK [K04468; EC 2.7.11.24]
* EP300 (100156226): LOW QUALITY PROTEIN: histone acetyltransferase p300 [K04498; EC 2.3.1.48]
* CREBBP (100620215): CREB-binding protein [K04498; EC 2.3.1.48]
* SMAD4 (397142): mothers against decapentaplegic homolog 4 [K04501]
* CCND1 (100738589): G1/S-specific cyclin-D1 [K04503]
* INS (397415): insulin precursor [K04526]
* INSR (396755): insulin receptor isoform X1 [K04527; EC 2.7.10.1]
* SOD2 (100154319): superoxide dismutase [Mn], mitochondrial [K04564; EC 1.15.1.1]
* GRM1 (100625610): metabotropic glutamate receptor 1 isoform X2 [K04603]
* TGFBR1 (396665): TGF-beta receptor type-1 precursor [K04674; EC 2.7.11.30]
* CDKN2B (397227): cyclin-dependent kinase 4 inhibitor B [K04685]
* STAT3 (733648): signal transducer and activator of transcription 3 [K04692]
* TNFSF10 (406191): tumor necrosis factor ligand superfamily member 10 [K04721]
* ATM (100101922): serine-protein kinase ATM [K04728; EC 2.7.11.1]
* IL7R (100271930): interleukin-7 receptor subunit alpha precursor [K05072]
* IGF1R (397350): insulin-like growth factor 1 receptor precursor [K05087; EC 2.7.10.1]
* IL6 (399500): interleukin-6 precursor [K05405]
* IL10 (397106): interleukin-10 precursor [K05443]
* IGF1 (397491): insulin-like growth factor I precursor [K05459]
* CCNB2 (100135668): cyclin B2 [K05868, K21770]
* CCNB3 (100515638): cyclin B3 [K05868, K21771]
* CCNB1 (397662): cyclin B1 [K05868]
* PDPK1 (100192445): 3-phosphoinositide-dependent protein kinase 1 [K06276; EC 2.7.11.1]
* CDKN2D (100525560): cyclin-dependent kinase inhibitor 2D [K06623]
* CDKN1B (397584): cyclin-dependent kinase inhibitor 1B [K06624]
* CDKN1A (100152215): LOW QUALITY PROTEIN: cyclin-dependent kinase inhibitor 1 [K06625]
* PLK1 (396953): serine/threonine-protein kinase PLK1 [K06631; EC 2.7.11.21]
* MDM2 (100125959): E3 ubiquitin-protein ligase Mdm2 [K06643; EC 2.3.2.27]
* IRS2 (110255858): LOW QUALITY PROTEIN: insulin receptor substrate 2 [K07187]
* SLC2A4 (396754): solute carrier family 2, facilitated glucose transporter member 4 [K07191]
* PRKAA1 (100145903): 5'-AMP-activated protein kinase catalytic subunit alpha-1 [K07198; EC 2.7.11.31]
* PRKAA2 (397504): 5'-AMP-activated protein kinase catalytic subunit alpha-2 [K07198; EC 2.7.11.31]
* PRKAB1 (100156537): 5'-AMP-activated protein kinase subunit beta-1 [K07199]
* PRKAB2 (100157793): 5'-AMP-activated protein kinase subunit beta-2 [K07199]
* PRKAG2 (100515868): 5'-AMP-activated protein kinase subunit gamma-2 isoform X9 [K07200]
* PRKAG3 (397149): 5'-AMP-activated protein kinase subunit gamma-3 [K07200]
* PRKAG1 (414426): 5'-AMP-activated protein kinase subunit gamma-1 [K07200]
* FOXO1 (397077): forkhead box protein O1 [K07201]
* IKBKB (100101471): inhibitor of nuclear factor kappa-B kinase subunit beta [K07209; EC 2.7.11.10]
* STK11 (100512213): serine/threonine-protein kinase STK11 isoform X1 [K07298; EC 2.7.11.1]
* KRAS (100518251): GTPase KRas isoform X2 [K07827]
* NRAS (100739349): GTPase NRas precursor [K07828]
* ATG12 (100462745): ubiquitin-like protein ATG12 [K08336]
* GABARAPL1 (100462751): gamma-aminobutyric acid receptor-associated protein-like 1 [K08341]
* GABARAP (100462752): gamma-aminobutyric acid receptor-associated protein [K08341]
* GABARAPL2 (100521968): gamma-aminobutyric acid receptor-associated protein-like 2 [K08341]
* ARAF (397601): serine/threonine-protein kinase A-Raf [K08845; EC 2.7.11.1]
* PLK2 (397251): serine/threonine-protein kinase PLK2 [K08861; EC 2.7.11.21]
* PLK3 (397250): serine/threonine-protein kinase PLK3 [K08862; EC 2.7.11.21]
* PLK4 (100517044): serine/threonine-protein kinase PLK4 isoform X2 [K08863; EC 2.7.11.21]
* CSNK1E (100523244): casein kinase I isoform X2 [K08960; EC 2.7.11.1]
* FOXG1 (110261579): forkhead box protein G1 [K09385]
* FOXO3 (733621): forkhead box protein O3 [K09408]
* CCNG2 (100523979): cyclin G2 [K10146]
* CCND2 (397162): G1/S-specific cyclin-D2 [K10151]
* FBXO25 (100620396): F-box only protein 25 isoform X1 [K10305]
* FBXO32 (733657): F-box only protein 32 [K10305]
* RAG1 (397506): V(D)J recombination-activating protein 1 [K10628; EC 2.3.2.27]
* RAG2 (100151744): recombination-activating protein 2 [K10988]
* SIRT1 (751859): NAD-dependent protein deacetylase sirtuin-1 [K11411; EC 2.3.1.286]
* SETD7 (100626704): histone-lysine N-methyltransferase SETD7 isoform X3 [K11431; EC 2.1.1.364]
* PRMT1 (100286877): protein arginine N-methyltransferase 1 isoform X2 [K11434; EC 2.1.1.319]
* USP7 (100190899): ubiquitin carboxyl-terminal hydrolase 7 [K11838; EC 3.4.19.12]
* FOXO4 (733705): forkhead box protein O4 [K12358]
* SGK1 (100625739): serine/threonine-protein kinase Sgk1 [K13302; EC 2.7.11.1]
* SGK2 (100157757): serine/threonine-protein kinase Sgk2 isoform X1 [K13303; EC 2.7.11.1]
* SGK3 (100521447): serine/threonine-protein kinase Sgk3 isoform X1 [K13304; EC 2.7.11.1]
* TGFB1 (397078): transforming growth factor beta-1 precursor [K13375]
* TGFB2 (397084): transforming growth factor beta-2 isoform X1 [K13376]
* TGFB3 (397400): transforming growth factor beta-3 precursor [K13377]
* HOMER2 (100156419): homer protein homolog 2 isoform X4 [K15010]
* HOMER1 (100511070): homer protein homolog 1 [K15010]
* HOMER3 (100526210): homer protein homolog 3 isoform X1 [K15010]
* BNIP3 (100624868): BCL2/adenovirus E1B 19 kDa protein-interacting protein 3 [K15464]
* BCL6 (100156549): B-cell lymphoma 6 protein [K15618]
* IRS1 (100512686): insulin receptor substrate 1 [K16172]
* RBL2 (100627715): retinoblastoma-like protein 2 isoform X1 [K16332]
* BCL2L11 (396632): bcl-2-like protein 11 isoform 2 [K16341]
* IRS3 (100515824): insulin receptor substrate 3 [K17445]
* IRS4 (100622674): insulin receptor substrate 4 [K17446]
* KLF2 (100174959): Krueppel-like factor 2 [K17845]
* FOXO6 (110261252): forkhead box protein O6 [K17847]
* AGAP2 (100622675): arf-GAP with GTPase, ANK repeat and PH domain-containing protein 2 isoform X1 [K17848]
* SMAD3 (397260): mothers against decapentaplegic homolog 3 [K23605]
* DEPP1 (100621791): protein DEPP1 [K27679]
